Pathway: RNA degradation - Plasmodium cynomolgi
KEGG pathway pcy03018
Organism: Plasmodium cynomolgi (Eukaryotes > Protists > Alveolates > Apicomplexans)
Derived from the reference map by orthology, which does not show that the pathway is active here.
Class: Genetic Information Processing > Folding, sorting and degradation

Interactions and regulation (reference wiring, genes placed by orthology)
- Key: -> activation, -| inhibition, => induced expression, =| repressed expression, --- binding, -+- dissociation, ..> indirect effect, -/- lost interaction, ... state change.
- PCYB_072840 [PABPC]/PCYB_145000 [PABPC] -> PCYB_143690 [CNOT7_8]

Genes
- PCYB_032410: 3'-5' exoribonuclease Csl4 homolog [K07573]
- PCYB_031790: exosome complex exonuclease rrp4 [K03679]
- PCYB_141650: exosomal 3'-5' exoribonuclease complex subunit [K03681]
- PCYB_122310: exosome complex exonuclease [K12589]
- PCYB_133090: exosome complex exonuclease rrp41 [K11600]
- PCYB_111610: exosome complex exonuclease [K03678]
- PCYB_126540: 3'-5' exonuclease domain containing protein [K12591; EC 3.1.13.-]
- PCYB_126960: hypothetical protein [K12592]
- PCYB_123030: hypothetical protein [K03514; EC 2.7.7.19]
- PCYB_145310: hypothetical protein [K03514; EC 2.7.7.19]
- PCYB_115430: ATP dependent RNA helicase [K12598; EC 5.6.2.6]
- PCYB_102230: endonuclease [K12603; EC 3.1.13.4]
- PCYB_091090: CCR4-Not complex subunit [K12604]
- PCYB_093490: NOT family protein [K12605]
- PCYB_143690: CAF1 ribonuclease domain containing protein [K12581]
- PCYB_103400: cell differentiation protein rcd1 [K12606]
- PCYB_132490: ABC transporter puatative [K12608]
- PCYB_051990: ATP-dependent RNA helicase prh1 [K14442; EC 5.6.2.6]
- PCYB_127160: poly(A)-specific ribonuclease [K01148; EC 3.1.13.4]
- PCYB_072840: RNA-binding protein [K13126]
- PCYB_145000: polyadenylate-binding protein [K13126]
- PCYB_141840: NUDIX hydrolase [K12613; EC 3.6.1.62]
- PCYB_082900: ATP-dependent RNA helicase [K12614; EC 5.6.2.7]
- PCYB_091330: 5'-3' exoribonuclease [K12618; EC 3.1.13.-]
- PCYB_071720: exoribonuclease [K12619; EC 3.1.13.-]
- PCYB_093040: LSM domain containing protein [K12620]
- PCYB_102150: U6 snRNA-associated Sm-like protein LSm4 [K12621]
- PCYB_052130: U6 snRNA-associated Sm-like protein LSm3 [K12622]
- PCYB_091400: U6 snRNA associated Sm-like protein Lsm4 [K12623]
- PCYB_127180: U6 snRNA-associated Sm-like protein LSm5 [K12624]
- PCYB_123780: U6 snRNA-associated Sm-like protein LSm6 [K12625]
- PCYB_131780: U6 snRNA-associated Sm-like protein LSm7 [K12626]
- PCYB_051200: U6 snRNA-associated Sm-like protein LSm8 [K12627]
- PCYB_082570: enolase [K01689; EC 4.2.1.11]
- PCYB_093990: heat shock protein hsp70 homologue [K04043]
- PCYB_082540: heat shock protein 60 [K04077; EC 5.6.1.7]
- PCYB_145770: chaperonin CPN60 mitochondrial precursor [K04077; EC 5.6.1.7]
